Inorganic Ion Transport and Metabolism in Xanthobacter autotrophicus Py2
Subsystem of EMBL GEMs Xanthobacter autotrophicus Py2, a genome-scale metabolic model of Xanthobacter autotrophicus Py2. It holds 50 reactions and 54 genes.
The model file names no subsystems; reactions are grouped by the subsystem or pathway that their identifiers have in BiGG, VMH, KEGG or MetaCyc, so a group may be only a fragment of its pathway.

reaction | equation | compartment | EC | gene rule | PMID
Calcium (Ca+2) transport out via proton antiport (periplasm) | Calcium [cytosol] + H+ [periplasm] -> H+ [cytosol] + Calcium [periplasm] | several | - | WP_012115468.1 | -
Chloride transport out via proton antiport (2:1) (periplasm) | H+ [cytosol] + 2 Chloride [periplasm] -> 2 Chloride [cytosol] + H+ [periplasm] | several | - | WP_012114479.1 | -
Cuprous Oxidase (Cu+1) | 4 Cu+ + 4 H+ + O2 -> 4 Cu2+ + 2 H2O | periplasm | 1.16.3 | WP_012114885.1 or WP_081437036.1 | -
Copper transport in via permease (no H+) | Cu2+ [periplasm] -> Cu2+ [cytosol] | several | - | WP_012115942.1 | -
Copper (Cu+2) ABC transporter (periplasm) | ATP [cytosol] + Cu2+ [cytosol] + H2O [cytosol] -> ADP [cytosol] + H+ [cytosol] + Phosphate [cytosol] + Cu2+ [periplasm] | several | 3.6.3.4 | WP_011993022.1 or WP_012115314.1 or WP_012115950.1 | -
FMNH2-dependent monooxygenase | Reduced FMN + Isethionic acid + O2 -> FMN + Glycolaldehyde + H+ + H2O + Sulfite | cytosol | 1.14.14.5 | WP_012113233.1 | -
FMNH2-dependent monooxygenase (methanesulfonate) | Reduced FMN + Methanesulfonate + O2 -> Formaldehyde + FMN + H+ + H2O + Sulfite | cytosol | 1.14.14.5 | WP_012113233.1 | -
FMNH2-dependent monooxygenase (ethanesulfonate) | Ethanesulfonate + Reduced FMN + O2 -> Acetaldehyde + FMN + H+ + H2O + Sulfite | cytosol | - | WP_012113233.1 | -
FMNH2-dependent monooxygenase (butanesulfonate) | Butanesulfonate + Reduced FMN + O2 -> Butanal + FMN + H+ + H2O + Sulfite | cytosol | 1.14.14.5 | WP_012113233.1 | -
FMNH2-dependent monooxygenase (sulfoacetate) | Reduced FMN + O2 + Sulfoacetate -> FMN + Glyoxylate + H+ + H2O + Sulfite | cytosol | - | WP_012113233.1 | -
Fe-enterobactin transport via ABC system (periplasm) | ATP [cytosol] + H2O [cytosol] + Fe-enterobactin [periplasm] -> ADP [cytosol] + Fe-enterobactin [cytosol] + H+ [cytosol] + Phosphate [cytosol] | several | 3.6.3.34 | - | -
Fe-enterobactin reduction (Fe(III)-unloading) | FADH2 + 2 Fe-enterobactin -> 2 Enterochelin + FAD + 2 Fe2+ + 2 H+ | cytosol | - | - | -
Iron (Fe+2) transport out via proton antiport (periplasm) | Fe2+ [cytosol] + H+ [periplasm] -> H+ [cytosol] + Fe2+ [periplasm] | several | - | WP_011995729.1 or WP_041575372.1 | -
Iron (II) transport via ABC system (periplasm) | ATP [cytosol] + H2O [cytosol] + Fe2+ [periplasm] -> ADP [cytosol] + Fe2+ [cytosol] + H+ [cytosol] + Phosphate [cytosol] | several | - | WP_012112647.1 | -
Iron (+2) transport in via permease (no H+) | Fe2+ [periplasm] -> Fe2+ [cytosol] | several | - | WP_012115942.1 | -
Ferroxidase | 4 Fe2+ + 4 H+ + O2 -> 4 Fe3+ + 2 H2O | periplasm | 1.16.3.1 | WP_012114885.1 or WP_081437036.1 | -
Iron (III) transport via ABC system (periplasm to cytoplasm) | ATP [cytosol] + H2O [cytosol] + Fe3+ [periplasm] -> ADP [cytosol] + Fe3+ [cytosol] + H+ [cytosol] + Phosphate [cytosol] | several | 3.6.3.30 | WP_012116378.1 and WP_041577417.1 and WP_086017112.1 | -
Enterochelin transport (secretion periplasm) | Enterochelin [periplasm] + H+ [periplasm] -> H+ [cytosol] + Enterochelin [extracellular space] | several | - | WP_011995875.1 or WP_012116203.1 | -
Mercury (Hg+2) ABC transporter (periplasm) | ATP [cytosol] + H2O [cytosol] + Hg2+ [cytosol] -> ADP [cytosol] + H+ [cytosol] + Phosphate [cytosol] + Hg2+ [periplasm] | several | - | WP_012115314.1 or WP_012115950.1 | -
Mercury (Hg+2) transport out via proton antiport (periplasm) | Hg2+ [cytosol] + H+ [periplasm] -> H+ [cytosol] + Hg2+ [periplasm] | several | - | WP_011995729.1 or WP_041575372.1 | -
Magnesium (+2) transport in via diffusion | Magnesium [periplasm] -> Magnesium [cytosol] | several | - | WP_012114495.1 | -
Magnesium (Mg+2) ABC transporter (ubtake, periplasm) | ATP [cytosol] + H2O [cytosol] + Magnesium [periplasm] -> ADP [cytosol] + H+ [cytosol] + Magnesium [cytosol] + Phosphate [cytosol] | several | 3.6.3.2 | WP_011993009.1 or WP_012113199.1 or WP_012116115.1 or WP_081436978.1 | -
Molybdate transport via ABC system (periplasm) | ATP [cytosol] + H2O [cytosol] + Molybdate [periplasm] -> ADP [cytosol] + H+ [cytosol] + Molybdate [cytosol] + Phosphate [cytosol] | several | 3.6.3.29 | (WP_012113411.1 and WP_012114244.1 and WP_012114245.1) or (WP_012115177.1 and WP_012115178.1 and WP_081437071.1) or (WP_012113411.1 and WP_012113412.1 and WP_012113413.1 and WP_012113414.1) or (WP_012113411.1 and WP_012113414.1 and WP_012114244.1 and WP_012114245.1) or (WP_012113411.1 and WP_012114244.1 and WP_012114245.1 and WP_012114351.1) | -
Nitrious oxide transport (diffusion) | Nitrous oxide [periplasm] <-> Nitrous oxide [cytosol] | several | - | none (spontaneous) | -
Sodium transport out via proton antiport (cytoplasm to periplasm) | Sodium [cytosol] + H+ [periplasm] -> H+ [cytosol] + Sodium [periplasm] | several | - | WP_011993043.1 or WP_012115202.1 or WP_012115468.1 | -
Ammonia reversible transport (periplasm) | Ammonium [periplasm] <-> Ammonium [cytosol] | several | - | WP_012114236.1 (can also be spontaneous) | -
NO transport (diffusion) | Nitric oxide [periplasm] <-> Nitric oxide [cytosol] | several | - | none (spontaneous) | -
O2 transport via diffusion (periplasm) | O2 [periplasm] <-> O2 [cytosol] | several | - | none (spontaneous) | -
Phosphate transport via ABC system (uptake, periplasm) | ATP [cytosol] + H2O [cytosol] + Phosphate [periplasm] -> ADP [cytosol] + H+ [cytosol] + 2 Phosphate [cytosol] | several | 3.6.3.27 | WP_011995875.1 and WP_011995876.1 and WP_011995877.1 and WP_011995878.1 | -
Sulfate transport via ABC system (periplasm) | ATP [cytosol] + H2O [cytosol] + Sulfate [periplasm] -> ADP [cytosol] + H+ [cytosol] + Phosphate [cytosol] + Sulfate [cytosol] | several | 3.6.3.25 | (WP_012113411.1 and WP_012114244.1 and WP_012114245.1) or (WP_012115177.1 and WP_012115178.1 and WP_081437071.1) or (WP_012113411.1 and WP_012113412.1 and WP_012113413.1 and WP_012113414.1) or (WP_012113411.1 and WP_012113414.1 and WP_012114244.1 and WP_012114245.1) or (WP_012113411.1 and WP_012114244.1 and WP_012114245.1 and WP_012114351.1) | -
Thiosulfate transport via ABC system (periplasm) | ATP [cytosol] + H2O [cytosol] + Thiosulfate [periplasm] -> ADP [cytosol] + H+ [cytosol] + Phosphate [cytosol] + Thiosulfate [cytosol] | several | 3.6.3.25 | (WP_012113411.1 and WP_012114244.1 and WP_012114245.1) or (WP_012113411.1 and WP_012113412.1 and WP_012113413.1 and WP_012113414.1) or (WP_012113411.1 and WP_012113414.1 and WP_012114244.1 and WP_012114245.1) or (WP_012113411.1 and WP_012114244.1 and WP_012114245.1 and WP_012114351.1) | -
Cadmium (Cd+2) ABC transporter (periplasm) | ATP [cytosol] + Cadmium [cytosol] + H2O [cytosol] -> ADP [cytosol] + H+ [cytosol] + Phosphate [cytosol] + Cadmium [periplasm] | several | 3.6.3.46 | WP_012115314.1 or WP_012115950.1 | -
Cadmium (+2) transport in via permease (no H+) | Cadmium [periplasm] -> Cadmium [cytosol] | several | - | WP_012115942.1 | -
Cadmium (Cd+2) transport out via proton antiport (periplasm) | Cadmium [cytosol] + H+ [periplasm] -> H+ [cytosol] + Cadmium [periplasm] | several | - | WP_011995729.1 or WP_012115450.1 or WP_041575372.1 | -
Cobalt (Co+2) ABC transporter (periplasm) | ATP [cytosol] + Co2+ [cytosol] + H2O [cytosol] -> ADP [cytosol] + H+ [cytosol] + Phosphate [cytosol] + Co2+ [periplasm] | several | - | WP_012112631.1 or WP_012115314.1 or WP_012115950.1 | -
Cobalt transport in via permease (no H+) | Co2+ [periplasm] -> Co2+ [cytosol] | several | - | WP_012114495.1 or WP_012115942.1 | -
Cobalt (Co+2) transport out via proton antiport (periplasm) | Co2+ [cytosol] + H+ [periplasm] -> H+ [cytosol] + Co2+ [periplasm] | several | - | WP_011995729.1 or WP_012115450.1 or WP_041575372.1 | -
Potassium ABC transporter (periplasm) | ATP [cytosol] + H2O [cytosol] + Potassium [periplasm] -> ADP [cytosol] + H+ [cytosol] + Potassium [cytosol] + Phosphate [cytosol] | several | 3.6.3.12 | WP_012115213.1 and WP_012115214.1 and WP_012115216.1 | -
Potassium transport out via proton antiport (periplasm) | Potassium [cytosol] + H+ [periplasm] -> H+ [cytosol] + Potassium [periplasm] | several | - | WP_011993043.1 or WP_012113228.1 or WP_012115202.1 or WP_012115468.1 or WP_012116620.1 or WP_081437121.1 | -
Potassium transport in via proton symport (periplasm) | H+ [periplasm] + Potassium [periplasm] -> H+ [cytosol] + Potassium [cytosol] | several | - | WP_012116366.1 or WP_041576235.1 or (WP_012116366.1 and WP_041576295.1) | -
Manganese (Mn+2) transport out via proton antiport (periplasm) | Mn2+ [cytosol] + H+ [periplasm] -> H+ [cytosol] + Mn2+ [periplasm] | several | - | WP_011995729.1 or WP_012115450.1 or WP_041575372.1 | -
Manganese transport in via permease (no H+) | Mn2+ [periplasm] -> Mn2+ [cytosol] | several | - | WP_012115942.1 | -
Manganese Mn2 transport via ABC system periplasm | ATP [cytosol] + H2O [cytosol] + Mn2+ [periplasm] -> ADP [cytosol] + H+ [cytosol] + Mn2+ [cytosol] + Phosphate [cytosol] | several | 3.6.3.35 | WP_012113224.1 and WP_012113226.1 and WP_012113227.1 and WP_041576460.1 | -
Nickle (Ni+2) ABC transporter (periplasm) | ATP [cytosol] + H2O [cytosol] + Nickel [cytosol] -> ADP [cytosol] + H+ [cytosol] + Phosphate [cytosol] + Nickel [periplasm] | several | 3.6.3.24 | WP_012115314.1 or WP_012115950.1 | -
Nickel (+2) transport in via permease (no H+) | Nickel [periplasm] -> Nickel [cytosol] | several | - | WP_012114495.1 | -
Nickle (Ni+2) transport out via proton antiport (periplasm) | Nickel [cytosol] + H+ [periplasm] -> H+ [cytosol] + Nickel [periplasm] | several | - | WP_011995729.1 or WP_012115450.1 or WP_041575372.1 | -
Nickel transport via ABC system (uptake, periplasm) | ATP [cytosol] + H2O [cytosol] + Nickel [periplasm] -> ADP [cytosol] + H+ [cytosol] + Nickel [cytosol] + Phosphate [cytosol] | several | 3.6.3.24 | WP_081436978.1 | -
Zinc (Zn+2) ABC transporter, efflux (periplasm) | ATP [cytosol] + H2O [cytosol] + Zinc [cytosol] -> ADP [cytosol] + H+ [cytosol] + Phosphate [cytosol] + Zinc [periplasm] | several | 3.6.3.5 | WP_012114034.1 or WP_012115314.1 or WP_012115950.1 | -
Zinc transport in via permease (no H+) | Zinc [periplasm] -> Zinc [cytosol] | several | - | WP_012115942.1 | -
Zinc (Zn+2) transport out via proton antiport (periplasm) | Zinc [cytosol] + H+ [periplasm] -> H+ [cytosol] + Zinc [periplasm] | several | - | WP_011995729.1 or WP_012115450.1 or WP_041575372.1 | -

Genes: WP_012115468.1, WP_012115314.1, WP_012115950.1, WP_011995729.1, WP_012115450.1, WP_041575372.1, WP_012115942.1, WP_012114479.1, WP_012112631.1, WP_012114495.1, WP_012114885.1, WP_081437036.1, WP_011993022.1, WP_012113233.1, WP_012112647.1, WP_012116378.1, WP_041577417.1, WP_086017112.1, WP_011995875.1, WP_012116203.1, WP_012115213.1, WP_012115214.1, WP_012115216.1, WP_012116366.1, WP_041576235.1, WP_041576295.1, WP_011993043.1, WP_012113228.1, WP_012115202.1, WP_012116620.1, WP_081437121.1, WP_011993009.1, WP_012113199.1, WP_012116115.1, WP_081436978.1, WP_012113224.1, WP_012113226.1, WP_012113227.1, WP_041576460.1, WP_012113411.1, WP_012114244.1, WP_012114245.1, WP_012115177.1, WP_012115178.1, WP_081437071.1, WP_012113412.1, WP_012113413.1, WP_012113414.1, WP_012114351.1, WP_012114236.1, WP_011995876.1, WP_011995877.1, WP_011995878.1, WP_012114034.1